NAD(+) biosynthesis in Pseudarthrobacter chlorophenolicus A6

Class: Cofactor biosynthesis. Proteins placed by automatic annotation (unreviewed entries).

Sub-pathway: iminoaspartate from L-aspartate (oxidase route)
Step 1 of 1: L-aspartate oxidase (EC 1.4.3.16). Genes: Achl_2296 (B8HAU7)
  L-aspartate + O2 = iminosuccinate + H2O2 [RHEA:25876]

Sub-pathway: nicotinate D-ribonucleotide from nicotinate
Step 1 of 1: nicotinate phosphoribosyltransferase (EC 6.3.4.21). Genes: Achl_2318 (B8HAW9)
  5-phospho-alpha-D-ribose 1-diphosphate + nicotinate + ATP + H2O = nicotinate beta-D-ribonucleotide + ADP + phosphate + diphosphate [RHEA:36163]

Sub-pathway: quinolinate from L-kynurenine
Step 2 of 3: kynureninase (EC 3.7.1.3). Genes: Achl_1437 (B8HG65)
  L-kynurenine + H2O = anthranilate + L-alanine + H(+) [RHEA:16813]
  3-hydroxy-L-kynurenine + H2O = 3-hydroxyanthranilate + L-alanine + H(+) [RHEA:25143]

Sub-pathway: quinolinate from iminoaspartate
Step 1 of 1: quinolinate synthase (EC 2.5.1.72). Genes: nadA (Achl_2297, B8HAU8)
  iminosuccinate + dihydroxyacetone phosphate = quinolinate + phosphate + 2 H2O + H(+) [RHEA:25888]

Sub-pathway: nicotinate D-ribonucleotide from quinolinate
Step 1 of 1: nicotinate-nucleotide diphosphorylase (carboxylating) (EC 2.4.2.19). Genes: Achl_2295 (B8HAU6)
  nicotinate beta-D-ribonucleotide + CO2 + diphosphate = quinolinate + 5-phospho-alpha-D-ribose 1-diphosphate + 2 H(+) [RHEA:12733]

Sub-pathway: deamido-NAD(+) from nicotinate D-ribonucleotide
Step 1 of 1: nicotinate-nucleotide adenylyltransferase (EC 2.7.7.18). Genes: nadD (Achl_2139, B8H9N8)
  nicotinate beta-D-ribonucleotide + ATP + H(+) = deamido-NAD(+) + diphosphate [RHEA:22860]

Sub-pathway: NAD(+) from deamido-NAD(+) (ammonia route)
Step 1 of 1: NAD(+) synthase (EC 6.3.1.5). Genes: nadE (Achl_0651, B8HBG4)
  deamido-NAD(+) + NH4(+) + ATP = AMP + diphosphate + NAD(+) + H(+) [RHEA:21188]
